A KEGG organism pathway
Organism: Shigella flexneri NCTC1 (serotype 2a) (Prokaryotes > Bacteria > Enterobacteria > Shigella)
The steps and any description are KEGG's general ones. This genome's genes are matched to them by orthology.

[Reactions]
Propenoyl-CoA <=> 3-Hydroxypropionyl-CoA. 3-Hydroxypropionyl-CoA <=> Propenoyl-CoA + H2O (R03045, EC 4.2.1.17). Catalysed by 3-hydroxyacyl-CoA dehydrogenase / enoyl-CoA hydratase / 3-hydroxybutyryl-CoA epimerase: fadJ (NCTC1_02654); 3-hydroxyacyl-CoA dehydrogenase / enoyl-CoA hydratase / 3-hydroxybutyryl-CoA epimerase / enoyl-CoA isomerase: fadB (NCTC1_04239).
(R)-Methylmalonyl-CoA <=> Succinyl-CoA (R00833, EC 5.4.99.2). Catalysed by methylmalonyl-CoA mutase: scpA (NCTC1_03193).
(Z)-But-2-ene-1,2,3-tricarboxylate <=> (2S,3R)-3-Hydroxybutane-1,2,3-tricarboxylate. (2S,3R)-3-Hydroxybutane-1,2,3-tricarboxylate <=> (Z)-But-2-ene-1,2,3-tricarboxylate + H2O (R04425, EC 4.2.1.99). Catalysed by aconitate hydratase 2 / 2-methylisocitrate dehydratase: acnB (NCTC1_00118).
Propanoyl-CoA <=> Propionyladenylate. Propionyladenylate + CoA <=> AMP + Propanoyl-CoA (R00926, EC 6.2.1.1). Catalysed by acetyl-CoA synthetase: acs (NCTC1_04490).
Propionyladenylate <=> Propanoate. ATP + Propanoate <=> Diphosphate + Propionyladenylate (R01354, EC 6.2.1.1). Catalysed by acetyl-CoA synthetase: acs.
Propanoyl phosphate <=> Propanoyl-CoA. Propanoyl-CoA + Orthophosphate <=> Propanoyl phosphate + CoA (R00921, EC 2.3.1.8). Catalysed by phosphate acetyltransferase: pta (NCTC1_02608).
Propanoyl-CoA => Succinyl-CoA. Propanoyl-CoA + Succinate <=> Succinyl-CoA + Propanoate (R11773, EC 2.8.3.27). Catalysed by propionyl-CoA:succinyl-CoA transferase: ygfH_1 (NCTC1_03196), ygfH_2 (NCTC1_03197).
2-Oxobutanoate <=> Propanoyl-CoA. 2-Oxobutanoate + CoA <=> Propanoyl-CoA + Formate (R06987, EC 2.3.1.54). Catalysed by formate C-acetyltransferase: pflB2 (NCTC1_00931), pflB1 (NCTC1_03419).
Enzyme N6-(dihydrolipoyl)lysine => Enzyme N6-(lipoyl)lysine. Enzyme N6-(dihydrolipoyl)lysine + NAD+ <=> Enzyme N6-(lipoyl)lysine + NADH + H+ (R07618, EC 1.8.1.4). Catalysed by dihydrolipoyl dehydrogenase: lpd (NCTC1_00114).
Propanoate <=> Propanoyl phosphate. ATP + Propanoate <=> ADP + Propanoyl phosphate (R01353, EC 2.7.2.1, 2.7.2.15). Catalysed by acetate kinase: ackA (NCTC1_02607); propionate kinase: tdcD (NCTC1_03420).
Propenoyl-CoA => Propanoyl-CoA. Propanoyl-CoA + NADP+ <=> Propenoyl-CoA + NADPH + H+ (R00919, EC 1.3.1.-). Catalysed by acrylyl-CoA reductase (NADPH): yhdH (NCTC1_03568).
beta-Alanine <=> 3-Oxopropanoate. beta-Alanine + 2-Oxoglutarate <=> 3-Oxopropanoate + L-Glutamate (R00908, EC 2.6.1.19). Catalysed by 4-aminobutyrate aminotransferase: gabT1 (NCTC1_01382); 4-aminobutyrate aminotransferase / (S)-3-amino-2-methylpropionate transaminase / 5-aminovalerate transaminase: gabT (NCTC1_02957).
Acetyl-CoA => Malonyl-CoA. ATP + Acetyl-CoA + HCO3- <=> ADP + Orthophosphate + Malonyl-CoA (R00742, EC 6.4.1.2). Catalysed by acetyl-CoA carboxylase, biotin carboxylase subunit: accC (NCTC1_03571); acetyl-CoA carboxylase carboxyl transferase subunit alpha: accA (NCTC1_00181); acetyl-CoA carboxylase carboxyl transferase subunit beta: accD (NCTC1_02627); acetyl-CoA carboxylase biotin carboxyl carrier protein: accB (NCTC1_03570).
(S)-Methylmalonyl-CoA => Propanoyl-CoA. (S)-Methylmalonyl-CoA <=> Propanoyl-CoA + CO2 (R00923, EC 4.1.1.-). Catalysed by methylmalonyl-CoA decarboxylase: scpB (NCTC1_03195).
Succinate <=> Succinyl-CoA. ATP + Succinate + CoA <=> ADP + Orthophosphate + Succinyl-CoA (R00405, EC 6.2.1.5). Catalysed by succinyl-CoA synthetase alpha subunit: sucD (NCTC1_00603); succinyl-CoA synthetase beta subunit: sucC (NCTC1_00604).
Glycerone phosphate => Methylglyoxal. Glycerone phosphate <=> Methylglyoxal + Orthophosphate (R01016, EC 4.2.3.3). Catalysed by methylglyoxal synthase: mgsA (NCTC1_01002).
Methylglyoxal => Hydroxyacetone. Methylglyoxal + NADPH + H+ <=> Hydroxyacetone + NADP+ (R02528, EC 1.1.1.-). Catalysed by NADP-dependent alcohol dehydrogenase: yqhD (NCTC1_03309).
Hydroxyacetone => Propane-1,2-diol. Propane-1,2-diol + NAD+ <=> Hydroxyacetone + NADH + H+ (R10717, EC 1.1.1.6). Catalysed by glycerol dehydrogenase: gldA_2 (NCTC1_04355).
Propane-1,2-diol <=> (S)-Lactaldehyde. Propane-1,2-diol + NAD+ <=> (S)-Lactaldehyde + NADH + H+ (R02257, EC 1.1.1.77). Catalysed by lactaldehyde reductase: fucO (NCTC1_03093).
Methylglyoxal => Hydroxyacetone. Methylglyoxal + NADH + H+ <=> Hydroxyacetone + NAD+ (R10718, EC 1.1.1.-). Catalysed by methylglyoxal reductase: ydjG (NCTC1_01562).
(S)-Lactaldehyde <=> Methylglyoxal. (S)-Lactaldehyde + NAD+ <=> Methylglyoxal + NADH + H+ (R10715, EC 1.1.1.6). Catalysed by glycerol dehydrogenase: gldA_2.

This pathway is Propanoate metabolism - Shigella flexneri NCTC1 (serotype 2a).
KEGG pathway sft00640
Class: Metabolism > Carbohydrate metabolism
